# Peroxisome - Algibacter luteus
KEGG pathway alut04146
Organism: Algibacter luteus (Prokaryotes > Bacteria > Bacteroidota > Algibacter)
The steps and any description are KEGG's general ones. This genome's genes are matched to them by orthology.
Only part of this genome's gene assignments is listed here.
Class: Cellular Processes > Transport and catabolism

[Genes]
O5O44_06865: NADP-dependent isocitrate dehydrogenase [K00031; EC 1.1.1.42]
O5O44_03645: mevalonate kinase [K00869; EC 2.7.1.36]
O5O44_06910: hydroxymethylglutaryl-CoA lyase [K01640; EC 4.1.3.4]
O5O44_05580: long-chain fatty acid--CoA ligase [K01897; EC 6.2.1.3]
O5O44_00960: superoxide dismutase [K04564; EC 1.15.1.1]
O5O44_05455: superoxide dismutase family protein [K04565; EC 1.15.1.1]
